Selenocysteinyl-tRNA(Sec) biosynthesis in Ferrimonas marina

Class: Aminoacyl-tRNA biosynthesis. Proteins placed by automatic annotation (unreviewed entries).

Sub-pathway: L-seryl-tRNA(Sec) from L-serine and tRNA(Sec)
Step 1 of 1: serine--tRNA ligase (EC 6.1.1.11). Genes: serS (SAMN02745129_0898, A0A1M5N4X9)
  tRNA(Ser) + L-serine + ATP = L-seryl-tRNA(Ser) + AMP + diphosphate + H(+) [RHEA:12292]
  tRNA(Sec) + L-serine + ATP = L-seryl-tRNA(Sec) + AMP + diphosphate + H(+) [RHEA:42580]
